Amine and polyamine biosynthesis

Organism: Glycine soja
Source: Plant Reactome R-GSO-5096066; GO: amine biosynthetic process (GO:0009309)

Inferred computationally, by protein orthology, from the curated rice pathway; names of forms and residue numbers follow that pathway's proteins.

Parent pathway: Metabolism and regulation
Contains the pathways:
- Putrescine biosynthesis I
- Putrescine biosynthesis II
- Spermine biosynthesis
- Spermidine biosynthesis
- Allantoin degradation

Participating genes (sub-pathways included) (33): LOC114367846, LOC114371959, LOC114373850, LOC114373852, LOC114373898, LOC114377266, LOC114379080, LOC114383107, LOC114385697, LOC114385698, LOC114386362, LOC114388279, LOC114391877, LOC114391993, LOC114392659, LOC114394071, LOC114394161, LOC114396326, LOC114401984, LOC114406109, LOC114408427, LOC114410313, LOC114410855, LOC114411936, LOC114411949, LOC114412225, LOC114414034, LOC114414448, LOC114415530, LOC114415946, LOC114419097, LOC114421421, LOC114423891